Riboflavin biosynthesis in Ottowia oryzae

Class: Cofactor biosynthesis. Proteins placed by automatic annotation (unreviewed entries).

Sub-pathway: 2-hydroxy-3-oxobutyl phosphate from D-ribulose 5-phosphate
Step 1 of 1: 3,4-dihydroxy-2-butanone-4-phosphate synthase (EC 4.1.99.12). Genes: ribB (C6570_16040, A0A2S0MIN8)
  D-ribulose 5-phosphate = (2S)-2-hydroxy-3-oxobutyl phosphate + formate + H(+) [RHEA:18457]

Sub-pathway: 5-amino-6-(D-ribitylamino)uracil from GTP
Step 2 of 4: diaminohydroxyphosphoribosylaminopyrimidine deaminase (EC 3.5.4.26); 5-amino-6-(5-phosphoribosylamino)uracil reductase (EC 1.1.1.193). Genes: ribD (C6570_16275, A0A2S0MKE1)
  2,5-diamino-6-hydroxy-4-(5-phosphoribosylamino)-pyrimidine + H2O + H(+) = 5-amino-6-(5-phospho-D-ribosylamino)uracil + NH4(+) [RHEA:21868]
  5-amino-6-(5-phospho-D-ribitylamino)uracil + NADP(+) = 5-amino-6-(5-phospho-D-ribosylamino)uracil + NADPH + H(+) [RHEA:17845]

Sub-pathway: riboflavin from 2-hydroxy-3-oxobutyl phosphate and 5-amino-6-(D-ribitylamino)uracil
Step 1 of 2: 6,7-dimethyl-8-ribityllumazine synthase (EC 2.5.1.78). Genes: ribH (C6570_04110, A0A2S0MCE3), ribH (C6570_16045, A0A2S0MI40)
  (2S)-2-hydroxy-3-oxobutyl phosphate + 5-amino-6-(D-ribitylamino)uracil = 6,7-dimethyl-8-(1-D-ribityl)lumazine + phosphate + 2 H2O + H(+) [RHEA:26152]

Not placed at a step:
Other members. Genes: C6570_05115 (A0A2S0MCW8)
